Organism: Streptomyces regalis. Proteins placed by automatic annotation (unreviewed entries).

Member: coproporphyrinogen III oxidase (coproporphyrin-forming) (EC 1.3.3.15). Genes: ADL12_25685 (A0A101JQN2)
  coproporphyrinogen III + 3 O2 = coproporphyrin III + 3 H2O2 [RHEA:43436]
Member: coproporphyrin ferrochelatase (EC 4.99.1.9). Genes: cpfC (ADL12_18675, A0A0X3UWZ0)
  Fe-coproporphyrin III + 2 H(+) = coproporphyrin III + Fe(2+) [RHEA:49572]

Pathway: protoheme biosynthesis (porphyrin-containing compound metabolism) in Streptomyces regalis.
